Nucleotides and nucleic acids in Porphyrobacter sanguineus DSM 11032
Subsystem of EMBL GEMs Porphyrobacter sanguineus DSM 11032, a genome-scale metabolic model of Porphyrobacter sanguineus DSM 11032. It holds 3 reactions and 4 genes.
The model file names no subsystems; reactions are grouped by the subsystem or pathway that their identifiers have in BiGG, VMH, KEGG or MetaCyc, so a group may be only a fragment of its pathway.

1. Phosphoribosylformylglycinamidine synthase (PRFGS_1), EC 6.3.5.3
   ATP + N2-Formyl-N1-(5-phospho-D-ribosyl)glycinamide + L-Glutamine + H2O → ADP + 2-(Formamido)-N1-(5-phospho-D-ribosyl)acetamidine + L-Glutamate + 2 H+ + Phosphate  (cytosol)
   Genes: WP_072672749.1 and WP_072672750.1 and WP_072672915.1

2. Phosphoribosylaminoimidazole synthetase (PRAIS_1), EC 6.3.3.1
   ATP + 2-(Formamido)-N1-(5-phospho-D-ribosyl)acetamidine → ADP + 5-amino-1-(5-phospho-D-ribosyl)imidazole + H+ + Phosphate  (cytosol)
   Genes: WP_072673441.1

3. Uricase (URIC), EC 1.7.3.3
   2 H2O + O2 + Urate → Allantoin + CO2 + Hydrogen peroxide  (cytosol)

Genes: WP_072673441.1, WP_072672749.1, WP_072672750.1, WP_072672915.1